IMP biosynthesis via salvage pathway in Hornefia butyriciproducens

Class: Purine metabolism. Proteins placed by automatic annotation (unreviewed entries).

Sub-pathway: IMP from hypoxanthine
Step 1 of 1: hypoxanthine phosphoribosyltransferase (EC 2.4.2.8). Genes: hpt (FYJ64_00210, A0A6L5Y2J4)
  IMP + diphosphate = hypoxanthine + 5-phospho-alpha-D-ribose 1-diphosphate [RHEA:17973]
  GMP + diphosphate = guanine + 5-phospho-alpha-D-ribose 1-diphosphate [RHEA:25424]
